Phospholipid biosynthesis in Methanobacterium lacus AL-21

Genome GCF_000191585.1 (Euryarchaeota); 4 of 8 orthologous groups present.

- Psd, Phosphatidylserine decarboxylase (COG0688; EC 4.1.1.65): METBO_RS12025 (WP_013645992.1, 227 aa)
- PgsA, Phosphatidylglycerophosphate synthase (COG0558; EC 2.7.8.5): METBO_RS01750 (WP_013643944.1, 180 aa), METBO_RS02990 (WP_013644188.1, 195 aa)
- PgpA, Phosphatidylglycerophosphatase A (COG1267; EC 3.1.3.27): METBO_RS13355 (WP_013643990.1, 356 aa)
- PgpB, Membrane-associated phospholipid phosphatase (COG0671; EC 3.1.3.27): METBO_RS05970 (WP_013644786.1, 201 aa), METBO_RS14015 (WP_013644262.1, 253 aa)
Not found in this genome: PlsB (COG2937), PlsC (COG0204), CdsA (COG0575), Cls (COG1502)
